Phenylalanine metabolism in Rhizobium larrymoorei ATCC 51759
Subsystem of EMBL GEMs Rhizobium larrymoorei ATCC 51759, a genome-scale metabolic model of Rhizobium larrymoorei ATCC 51759. It holds 3 reactions and 8 genes.
The model file names no subsystems; reactions are grouped by the subsystem or pathway that their identifiers have in BiGG, VMH, KEGG or MetaCyc, so a group may be only a fragment of its pathway.

- H2 + O2 + Phenylacetyl-CoA -> 1,2-Dihydroxy-1,2-dihydrophenylacetyl-CoA in the cytosol. Phenylacetyl-CoA oxygenase/reductase, encoded by (WP_027673356.1 and WP_027673957.1 and WP_027675144.1 and WP_027675145.1 and WP_037170924.1) or (WP_027675141.1 and WP_027675142.1 and WP_027675144.1 and WP_027675145.1 and WP_037170924.1).
- H+ + L-Phenylalanine -> CO2 + Phenethylamine in the cytosol. L-Phenylalanine carboxy-lyase (EC 4.1.1.53), no gene assigned.
- H2O + O2 + Phenethylamine -> Hydrogen peroxide + Ammonium + Phenylacetaldehyde in the cytosol. Phenethylamine oxidase (EC 1.4.3.6), encoded by WP_037170941.1.